Pathway: Starch and sucrose metabolism - Humidisolicoccus flavus
KEGG pathway hfa00500
Organism: Humidisolicoccus flavus (Prokaryotes > Bacteria > Actinomycetota > Humidisolicoccus)
The steps and any description are KEGG's general ones. This genome's genes are matched to them by orthology.
Class: Metabolism > Carbohydrate metabolism

[Trehalose biosynthesis, D-glucose-1P => trehalose (module M00565, partly present)]
1. D-Glucose 1-phosphate => ADP-glucose. ATP + D-Glucose 1-phosphate <=> Diphosphate + ADP-glucose (R00948, EC 2.7.7.27). Catalysed by glucose-1-phosphate adenylyltransferase: glgC (U2H20_02855).
2. ADP-glucose => Amylose. Reaction R02421. No gene is listed for this step.
3. Amylose <=> Starch (R02110, EC 2.4.1.18). Catalysed by 1,4-alpha-glucan branching enzyme: glgB (U2H20_01130).
4. Starch => Maltodextrin. Starch + n H2O <=> (n+1) Maltodextrin (R11261, EC 3.2.1.68). Catalysed by isoamylase: glgX (U2H20_01140), glgX (U2H20_07520).
5. Maltodextrin <=> 1-alpha-D-[(1->4)-alpha-D-Glucosyl](n-1)-alpha-D-glucopyranoside (R01824, EC 5.4.99.15). Catalysed by (1->4)-alpha-D-glucan 1-alpha-D-glucosylmutase: treY (U2H20_07515).
6. 1-alpha-D-[(1->4)-alpha-D-Glucosyl](n-1)-alpha-D-glucopyranoside => alpha,alpha-Trehalose. 1-alpha-D-[(1->4)-alpha-D-Glucosyl](n-1)-alpha-D-glucopyranoside + H2O <=> alpha,alpha-Trehalose + Maltodextrin (R11256, EC 3.2.1.141). Catalysed by maltooligosyltrehalose trehalohydrolase: treZ (U2H20_07510).

[Further reactions]
- D-Glucose 1-phosphate => UDP-glucose. UTP + D-Glucose 1-phosphate <=> Diphosphate + UDP-glucose (R00289, EC 2.7.7.9). Catalysed by UTP--glucose-1-phosphate uridylyltransferase: galU (U2H20_03030).
- D-Glucose 1-phosphate <=> D-Glucose 6-phosphate (R08639, EC 5.4.2.2). Catalysed by phosphoglucomutase: pgm (U2H20_07495).
- D-Glucose => D-Glucose 6-phosphate. ATP + D-Glucose <=> ADP + D-Glucose 6-phosphate (R00299, EC 2.7.1.2). Catalysed by glucokinase: U2H20_05435, U2H20_09025, U2H20_10330.
- alpha,alpha-Trehalose => D-Glucose + beta-D-Glucose 1-phosphate. alpha,alpha-Trehalose + Orthophosphate <=> D-Glucose + beta-D-Glucose 1-phosphate (R02727, EC 2.4.1.64). Catalysed by alpha,alpha-trehalose phosphorylase: U2H20_08490.
- D-Glucose 6-phosphate <=> D-Fructose 6-phosphate (R00771, EC 5.3.1.9). Catalysed by glucose-6-phosphate isomerase: U2H20_02755.
- UDP-glucose + D-Glucose 6-phosphate => alpha,alpha'-Trehalose 6-phosphate. UDP-glucose + alpha-D-Glucose 6-phosphate <=> UDP + alpha,alpha'-Trehalose 6-phosphate (R02737, EC 2.4.1.15). Catalysed by trehalose 6-phosphate synthase: U2H20_02165.
- alpha,alpha'-Trehalose 6-phosphate => alpha,alpha-Trehalose. alpha,alpha'-Trehalose 6-phosphate + H2O <=> alpha,alpha-Trehalose + Orthophosphate (R02778, EC 3.1.3.12). Catalysed by trehalose 6-phosphate phosphatase: otsB (U2H20_02170).
- D-Glucose 1-phosphate + ADP-glucose => alpha-Maltose 1-phosphate. ADP-glucose + D-Glucose 1-phosphate <=> ADP + alpha-Maltose 1-phosphate (R11530, EC 2.4.1.342). Catalysed by alpha-maltose-1-phosphate synthase: glgA (U2H20_02860).
- alpha-Maltose 1-phosphate => Amylose. alpha-Maltose 1-phosphate + Amylose(n) <=> Orthophosphate + Amylose(n+2) (R09994, EC 2.4.99.16). Catalysed by starch synthase (maltosyl-transferring): U2H20_01135.
- Cellobiose => D-Glucose. Cellobiose + H2O <=> 2 D-Glucose (R00306, EC 3.2.1.21). Catalysed by beta-glucosidase: U2H20_01355, U2H20_06010.
- Cellodextrin => Cellobiose + D-Glucose. Cellodextrin + (n-2) H2O <=> (n-2) D-Glucose + Cellobiose (R02887, EC 3.2.1.21). Catalysed by beta-glucosidase: U2H20_01355, U2H20_06010.
- Maltose => D-Glucose. Maltose + H2O <=> 2 D-Glucose (R00028, EC 3.2.1.20). Catalysed by alpha-glucosidase: U2H20_10235.
- Maltose => alpha-Maltose 1-phosphate. ATP + Maltose <=> ADP + alpha-Maltose 1-phosphate (R09945, EC 2.7.1.175). Catalysed by maltokinase: U2H20_05785.
- Sucrose => D-Glucose + D-Fructose. Sucrose + H2O <=> D-Fructose + D-Glucose (R00801, EC 3.2.1.20). Catalysed by alpha-glucosidase: U2H20_10235.
- D-Fructose => D-Fructose 6-phosphate. ATP + D-Fructose <=> ADP + D-Fructose 6-phosphate (R00760, EC 2.7.1.4). Catalysed by fructokinase: U2H20_11740.
- beta-D-Glucoside => D-Glucose. beta-D-Glucoside + H2O <=> D-Glucose + ROH (R03527, EC 3.2.1.21). Catalysed by beta-glucosidase: U2H20_01355, U2H20_06010.
